superpathway of sucrose and starch metabolism I (non-photosynthetic tissue)

Organism: Elaeis guineensis
Source: OilpalmCyc enzyme list, placed on PMN pathways by enzyme name (computationally predicted pathway/genome database)

Identifier: PWYQT-4466
Sub-pathways: starch biosynthesis; sucrose degradation III (sucrose invertase)
Evidence in the reference record: computational

Reactions in order:
1. α-D-glucose 6-phosphate <=> β-D-glucose 6-phosphate (EC 5.1.3.15; GLUCOSE-6-PHOSPHATE-1-EPIMERASE-RXN; spontaneous)
   enzyme: D-glucose 6-phosphate 1-epimerase, encoded by p5.00_sc00126_p0071, p5.00_sc00008_p0286, p5.00_sc00181_p0020, p5.00_sc00018_p0071, p5.00_sc00019_p0173, p5.00_sc00020_p0084, p5.00_sc00005_p0220
2. UDP-α-D-glucose + diphosphate <=> α-D-glucopyranose 1-phosphate + UTP + H+ (EC 2.7.7.64, 2.7.7.9; GLUC1PURIDYLTRANS-RXN)
   no enzyme is linked to this step in the database
[starch biosynthesis]
3. β-D-fructofuranose 6-phosphate <=> α-D-glucose 6-phosphate (EC 5.3.1.9; PGLUCISOM-RXN)
   enzyme: glucose-6-phosphate isomerase, encoded by p5.00_sc03526_p0001, p5.00_sc00049_p0154, p5.00_sc00114_p0015, p5.00_sc00014_p0049, p5.00_sc00029_p0018
4. D-glucopyranose 6-phosphate <=> α-D-glucopyranose 1-phosphate (EC 5.4.2.2; PHOSPHOGLUCMUT-RXN)
   enzyme: phosphoglucomutase, encoded by p5.00_sc00129_p0026, p5.00_sc00058_p0072, p5.00_sc00205_p0025, p5.00_sc00001_p0653, p5.00_sc00001_p0816, p5.00_sc00339_p0001, p5.00_sc00339_p0002, p5.00_sc00002_p0495, p5.00_sc01902_p0001
5. H+ + α-D-glucopyranose 1-phosphate + ATP => ADP-α-D-glucose + diphosphate (EC 2.7.7.27; GLUC1PADENYLTRANS-RXN)
   enzyme: glucose-1-phosphate adenylyltransferase, encoded by p5.00_sc10651_p0001, p5.00_sc00148_p0052, p5.00_sc00060_p0032, p5.00_sc00008_p0294, p5.00_sc00008_p0295, p5.00_sc00010_p0001, p5.00_sc00167_p0037, p5.00_sc00068_p0013, p5.00_sc00019_p0009, p5.00_sc00417_p0001, p5.00_sc00417_p0002
6. ADP-α-D-glucose + a (1→4)-α-D-glucan => ADP + a (1→4)-α-D-glucan (EC 2.4.1.21; GLYCOGENSYN-RXN)
   enzyme: glycogen synthase, encoded by p5.00_sc00060_p0088, p5.00_sc00008_p0306, p5.00_sc00170_p0016, p5.00_sc00001_p0488, p5.00_sc02105_p0002
7. a (1→4)-α-D-glucan => a (1,6)-α-D-glucosyl-(1,4)-α-glucan (EC 2.4.1.18; RXN-14371)
   enzyme: 1,4-alpha-glucan branching enzyme, encoded by p5.00_sc00058_p0119, p5.00_sc00012_p0034, p5.00_sc00014_p0164, p5.00_sc00026_p0004
8. n (1,6)-α-D-glucosyl-(1,4)-α-glucan + n H2O => n maltooligosaccharide + n (1,6)-α-D-glucosyl-(1,4)-α-glucan (EC 3.2.1.68; RXN-14380)
   enzyme: Isoamylase, encoded by p5.00_sc00108_p0007, p5.00_sc00068_p0067, p5.00_sc00068_p0068, p5.00_sc00077_p0038
9. n (1,6)-α-D-glucosyl-(1,4)-α-glucan => n amylopectin (RXN-14374; location: chloroplast stroma)
   no enzyme is linked to this step in the database
10. ADP-α-D-glucose + n (1→4)-α-D-glucan => ADP + n α-amylose (EC 2.4.1.242; RXN-14378)
   no enzyme is linked to this step in the database
   follows step 6
11. n α-amylose => n amylopectin (EC 2.4.1.18; RXN-14372)
   no enzyme is linked to this step in the database
12. n amylopectin + α-amylose => n starch (RXN-14373)
   no enzyme is linked to this step in the database
   follows step 10, 9
[sucrose degradation III (sucrose invertase)]
13. sucrose + H2O => β-D-fructofuranose + D-glucopyranose (EC 3.2.1.26, 3.2.1.48; 3.2.1.48-RXN)
   no enzyme is linked to this step in the database
14. D-glucopyranose + ATP => D-glucopyranose 6-phosphate + ADP + H+ (EC 2.7.1.1, 2.7.1.2; GLUCOKIN-RXN)
   enzyme: hexokinase, encoded by p5.00_sc00116_p0001, p5.00_sc00059_p0030, p5.00_sc00158_p0013, p5.00_sc00158_p0014, p5.00_sc00203_p0007, p5.00_sc00001_p0134, p5.00_sc00232_p0006, p5.00_sc00083_p0024, p5.00_sc00030_p0090, p5.00_sc00032_p0099
15. β-D-fructofuranose + ATP => H+ + β-D-fructofuranose 6-phosphate + ADP (EC 2.7.1.4; FRUCTOKINASE-RXN)
   enzyme: fructokinase, encoded by p5.00_sc08937_p0001, p5.00_sc00060_p0021, p5.00_sc00060_p0095, p5.00_sc00016_p0011, p5.00_sc00016_p0012, p5.00_sc00249_p0003, p5.00_sc00020_p0237, p5.00_sc00272_p0025, p5.00_sc00095_p0016, p5.00_sc00095_p0017, p5.00_sc00481_p0016, p5.00_sc00004_p0412, p5.00_sc00006_p0106
   follows step 13

Genes (68): p5.00_sc00126_p0071, p5.00_sc00008_p0286, p5.00_sc00181_p0020, p5.00_sc00018_p0071, p5.00_sc00019_p0173, p5.00_sc00020_p0084, p5.00_sc00005_p0220, p5.00_sc03526_p0001, p5.00_sc00049_p0154, p5.00_sc00114_p0015, p5.00_sc00014_p0049, p5.00_sc00029_p0018, p5.00_sc00129_p0026, p5.00_sc00058_p0072, p5.00_sc00205_p0025, p5.00_sc00001_p0653, p5.00_sc00001_p0816, p5.00_sc00339_p0001, p5.00_sc00339_p0002, p5.00_sc00002_p0495, p5.00_sc01902_p0001, p5.00_sc10651_p0001, p5.00_sc00148_p0052, p5.00_sc00060_p0032, p5.00_sc00008_p0294, p5.00_sc00008_p0295, p5.00_sc00010_p0001, p5.00_sc00167_p0037, p5.00_sc00068_p0013, p5.00_sc00019_p0009, p5.00_sc00417_p0001, p5.00_sc00417_p0002, p5.00_sc00060_p0088, p5.00_sc00008_p0306, p5.00_sc00170_p0016, p5.00_sc00001_p0488, p5.00_sc02105_p0002, p5.00_sc00058_p0119, p5.00_sc00012_p0034, p5.00_sc00014_p0164, p5.00_sc00026_p0004, p5.00_sc00108_p0007, p5.00_sc00068_p0067, p5.00_sc00068_p0068, p5.00_sc00077_p0038, p5.00_sc00116_p0001, p5.00_sc00059_p0030, p5.00_sc00158_p0013, p5.00_sc00158_p0014, p5.00_sc00203_p0007, p5.00_sc00001_p0134, p5.00_sc00232_p0006, p5.00_sc00083_p0024, p5.00_sc00030_p0090, p5.00_sc00032_p0099, p5.00_sc08937_p0001, p5.00_sc00060_p0021, p5.00_sc00060_p0095, p5.00_sc00016_p0011, p5.00_sc00016_p0012, p5.00_sc00249_p0003, p5.00_sc00020_p0237, p5.00_sc00272_p0025, p5.00_sc00095_p0016, p5.00_sc00095_p0017, p5.00_sc00481_p0016, p5.00_sc00004_p0412, p5.00_sc00006_p0106
